Oxidative phosphorylation in Nocardia uniformis

Class: Energy metabolism. Proteins placed by automatic annotation (unreviewed entries).

Member: cytochrome-c oxidase (EC 7.1.1.9). Genes: ctaD (HLB23_14775, A0A849BXV6), ctaD (HLB23_18040, A0A849CA32), ctaD (HLB23_22010, A0A849CC26), ctaD (HLB23_31795, A0A849CD63)
  4 Fe(II)-[cytochrome c] + O2 + 8 H(+)(in) = 4 Fe(III)-[cytochrome c] + 2 H2O + 4 H(+)(out) [RHEA:11436]
